A KEGG organism pathway
Organism: Lysobacter gummosus (Prokaryotes > Bacteria > other Gammaproteobacteria > Lysobacter)
Genes are placed on KEGG's reference pathway by orthology. The organism may not use every step.

Reactions:
* 3-[(3aS,4S,5R,7aS)-5-Hydroxy-7a-methyl-1-oxooctahydro-1H-inden-4-yl]-3-oxopropanoyl-CoA => Acetyl-CoA + (3aS,4S,5R,7aS)-5-Hydroxy-7a-methyl-1-oxooctahydro-1H-indene-4-carboxyl-CoA. 3-[(3aS,4S,5R,7aS)-5-Hydroxy-7a-methyl-1-oxooctahydro-1H-inden-4-yl]-3-oxopropanoyl-CoA + CoA <=> (3aS,4S,5R,7aS)-5-Hydroxy-7a-methyl-1-oxooctahydro-1H-indene-4-carboxyl-CoA + Acetyl-CoA (R13479, EC 2.3.1.16). Catalysed by acetyl-CoA acyltransferase: LG3211_2900.
* 9-Carboxy-6-methyl-3,7-dioxononanoyl-CoA => Acetyl-CoA + 7-Carboxy-4-methyl-5-oxoheptanoyl-CoA. 9-Carboxy-6-methyl-3,7-dioxononanoyl-CoA + CoA <=> 7-Carboxy-4-methyl-5-oxoheptanoyl-CoA + Acetyl-CoA (R13483, EC 2.3.1.16). Catalysed by acetyl-CoA acyltransferase: LG3211_2900.
* 3,24-Dioxocholest-4-en-26-oyl-CoA => Propanoyl-CoA + 3-Oxochol-4-en-24-oyl-CoA. 3,24-Dioxocholest-4-en-26-oyl-CoA + CoA <=> 3-Oxochol-4-en-24-oyl-CoA + Propanoyl-CoA (R13467, EC 2.3.1.16). Catalysed by acetyl-CoA acyltransferase: LG3211_2900.
* 3,22-Dioxochol-4-en-24-oyl-CoA => Acetyl-CoA + 3-Oxopregnene-20-carboxyl-CoA. 3,22-Dioxochol-4-en-24-oyl-CoA + CoA <=> 3-Oxopregnene-20-carboxyl-CoA + Acetyl-CoA (R13471, EC 2.3.1.16). Catalysed by acetyl-CoA acyltransferase: LG3211_2900.

This pathway is Steroid degradation - Lysobacter gummosus.
KEGG pathway lgu00984
Class: Metabolism > Xenobiotics biodegradation and metabolism
